One subsystem of EMBL GEMs Paenibacillus taiwanensis DSM 18679, a genome-scale metabolic model of Paenibacillus taiwanensis DSM 18679: 65 reactions and 66 genes.
The model file names no subsystems; reactions are grouped by the subsystem or pathway that their identifiers have in BiGG, VMH, KEGG or MetaCyc, so a group may be only a fragment of its pathway.

reaction | equation | compartment | EC | gene rule | PMID
S-Propane-1,2-diol facilitated transport | (S)-Propane-1,2-diol [extracellular space] <-> (S)-Propane-1,2-diol [cytosol] | several | - | - | -
Lacaldehyde reductase (S-propane-1,2-diol forming) | H+ + L-Lactaldehyde + NADH <-> (S)-Propane-1,2-diol + NAD+ | cytosol | 1.1.1.77 | WP_028544585.1 | -
2hh24dd hydratase | H2O + 2-Hydroxyhepta-2-4-dienedioate -> 2,4-Dihydroxyhept-2-enedioate | cytosol | - | WP_028544341.1 | -
2,4-dihydroxyhept-2-ene-1,7-dioic acid aldolase | 2,4-Dihydroxyhept-2-enedioate -> Pyruvate + Succinic semialdehyde | cytosol | 4.1.2.52 | - | -
5-dehydro-D-gluconate reductase | 5-Dehydro-D-gluconate + H+ + NADPH <-> D-Gluconate + NADP+ | cytosol | 1.1.1.69 | WP_028545493.1 | -
Gluconokinase | ATP + D-Gluconate -> 6-Phospho-D-gluconate + ADP + H+ | cytosol | 2.7.1.12 | WP_028546626.1 | -
Arbutin 6-phosphate glucohydrolase | Arbutin 6-phosphate + H2O -> D-Glucose 6-phosphate + Hydroquinone | cytosol | 3.2.1.86 | WP_028546277.1 | -
Phosphoglucomutase | D-Glucose 1-phosphate <-> D-Glucose 6-phosphate | cytosol | 5.4.2.5 | WP_028543347.1 | -
N-acetylmuramate 6-phosphate hydrolase | N-acetylmuramate 6-phosphate + H2O -> N-Acetyl-D-glucosamine 6-phosphate + D-Lactate | cytosol | 4.2.1.126 | WP_028546288.1 | -
N-acetylglucosamine-6-phosphate deacetylase | N-Acetyl-D-glucosamine 6-phosphate + H2O -> Acetate + D-Glucosamine 6-phosphate | cytosol | 3.5.1.25 | WP_028547025.1 | -
Glucosamine-6-phosphate deaminase | D-Glucosamine 6-phosphate + H2O -> D-Fructose 6-phosphate + Ammonium | cytosol | 3.5.99.6 | WP_028544609.1 or WP_028547026.1 | -
Mannose-6-phosphate isomerase | D-Mannose 6-phosphate <-> D-Fructose 6-phosphate | cytosol | 5.3.1.8 | WP_028544000.1 or WP_028545990.1 | -
N-acetylmannosamine 6-phosphate epimerase | N-Acetyl-D-mannosamine 6-phosphate <-> N-Acetyl-D-glucosamine 6-phosphate | cytosol | 5.1.3.9 | WP_028544329.1 | -
Adenosine hydrolase | Adenosine + H2O -> Adenine + D-Ribose | cytosol | 3.2.2.8 | WP_028546905.1 | -
Ribokinase | ATP + D-Ribose -> ADP + H+ + Alpha-D-Ribose 5-phosphate | cytosol | 2.7.1.15 | WP_051286846.1 | -
Phosphopentomutase | Alpha-D-Ribose 1-phosphate <-> Alpha-D-Ribose 5-phosphate | cytosol | 5.4.2, 5.4.2.2, 5.4.2.7 | WP_028543872.1 or WP_028545617.1 | -
N-acetyl-D-mannosamine kinase | N-Acetyl-D-mannosamine + ATP -> N-Acetyl-D-mannosamine 6-phosphate + ADP + H+ | cytosol | 2.7.1.60 | WP_028547070.1 | -
L-fucose isomerase | D Arabinose <-> D-Ribulose | cytosol | 5.3.1.3 | WP_028546690.1 | -
6-phospho-beta-glucosidase | H2O + 6pgg c -> D-Glucose 6-phosphate + D-Glucose | cytosol | - | WP_028546277.1 | -
3,5-cyclic-nucleotide phosphodiesterase | H2O + Cyclic diguanosine monophosphate -> H+ + 5-Phosphoguanylyl(3->5)guanosine | cytosol | - | WP_028543604.1 or WP_028543623.1 or WP_028544109.1 or WP_028544897.1 or WP_028546146.1 or WP_028546148.1 or WP_084159283.1 | -
Cytidine hydrolase | Cytidine + H2O -> Cytosine + D-Ribose | cytosol | 3.2.2.8 | WP_028544578.1 or WP_028546905.1 or WP_036698091.1 | -
2-dehydro-3-deoxygluconokinase | 2-Dehydro-3-deoxy-D-gluconate + ATP -> 2-Dehydro-3-deoxy-D-gluconate 6-phosphate + ADP + H+ | cytosol | 2.7.1.45 | WP_028544826.1 | -
Deoxyribokinase | ATP + Deoxyribose -> 2-Deoxy-D-ribose 5-phosphate + ADP + H+ | cytosol | 2.7.1.15 | WP_051286846.1 | -
Deoxyribose-phosphate aldolase | 2-Deoxy-D-ribose 5-phosphate -> Acetaldehyde + Glyceraldehyde 3-phosphate | cytosol | 4.1.2.4 | WP_028545095.1 | -
Tagatose-bisphosphate aldolase | D-Tagatose 1,6-biphosphate <-> Dihydroxyacetone phosphate + Glyceraldehyde 3-phosphate | cytosol | 4.1.2.40 | - | -
Alkaline phosphatase | Dihydroxyacetone phosphate + H2O -> Dihydroxyacetone + Phosphate | cytosol | 3.1.3.2 | WP_028546008.1 | -
Phosphopentomutase 2 (deoxyribose) | 2-Deoxy-D-ribose 1-phosphate <-> 2-Deoxy-D-ribose 5-phosphate | cytosol | 5.4.2.7 | WP_028543872.1 | -
Beta-fructofuranosidase | H2O + Sucrose 6-phosphate -> D-Fructose + D-Glucose 6-phosphate | cytosol | 3.2.1.26 | WP_028545953.1 | -
Hexokinase (D-fructose:ATP) | ATP + D-Fructose -> ADP + D-Fructose 6-phosphate + H+ | cytosol | 2.7.1.4 | WP_028544617.1 | -
Fructose-1-phosphate kinase | ATP + D-Fructose 1-phosphate -> ADP + D-Fructose 1,6-bisphosphate + H+ | cytosol | 2.7.1.56 | WP_028544611.1 | -
A-galactosidase (melibiose) | H2O + Melibiose -> D-Galactose + D-Glucose | cytosol | 3.2.1.22 | WP_028544018.1 | -
Galactokinase | ATP + D-Galactose <-> ADP + Alpha-D-Galactose 1-phosphate + H+ | cytosol | 2.7.1.6 | WP_028544832.1 | -
UDPglucose--hexose-1-phosphate uridylyltransferase | Alpha-D-Galactose 1-phosphate + UDPglucose <-> D-Glucose 1-phosphate + UDPgalactose | cytosol | 2.7.7.12 | - | -
UDPglucose 4-epimerase | UDPglucose <-> UDPgalactose | cytosol | 5.1.3.2 | WP_028543699.1 or WP_028544833.1 or WP_028545786.1 or WP_028547006.1 or WP_028547008.1 | -
Galactitol-1-phosphate dehydrogenase | Galactitol 1-phosphate + NAD+ <-> H+ + NADH + D-Tagatose 6-phosphate | cytosol | 1.1.1.251, 1.1.1. | - | -
Phosphofructokinase | ATP + D-Tagatose 6-phosphate -> ADP + H+ + D-Tagatose 1,6-biphosphate | cytosol | 2.7.1.56 | WP_028546337.1 | -
Glycerol dehydrogenase | Glycerol + NAD+ -> Dihydroxyacetone + H+ + NADH | cytosol | 1.1.1.6 | WP_028544301.1 | -
Glycerol kinase | ATP + Glycerol -> ADP + Glycerol 3-phosphate + H+ | cytosol | 2.7.1.30 | WP_028546564.1 | -
Hydroxypyruvate reductase (NADH) | H+ + Hydroxypyruvate + NADH -> (R)-Glycerate + NAD+ | cytosol | 1.1.1.81 | WP_028544220.1 or WP_028545722.1 | -
Tartronate semialdehyde reductase | 2-Hydroxy-3-oxopropanoate + H+ + NADH <-> (R)-Glycerate + NAD+ | cytosol | 1.1.1.60 | WP_028545930.1 | -
Ketoinositol reductase | Myo-Inositol + NADP+ <-> H+ + NADPH + 2-Inosose | cytosol | - | WP_028546665.1 or WP_028547030.1 | -
B-galactosidase | H2O + Lactose -> D-Galactose + D-Glucose | cytosol | 3.2.1.23 | WP_028546594.1 or WP_036696668.1 or WP_051287227.1 | -
B-galactosidase | H2O + Lactose -> D-Galactose + D-Glucose | periplasm | 3.2.1.23 | WP_028546594.1 | -
2-O-alpha-mannosyl-6-phosphate-D-glycerate hydrolase | H2O + 2(alpha-D-Mannosyl-6-phosphate)-D-glycerate -> (R)-Glycerate + D-Mannose 6-phosphate | cytosol | 3.2.1.170 | WP_028543869.1 | -
Mannose 6-phosphate phosphatase | H2O + D-Mannose 6-phosphate -> D-Mannose + Phosphate | cytosol | - | WP_028545440.1 | -
Hexokinase (D-mannose:ATP) | ATP + D-Mannose -> ADP + H+ + D-Mannose 6-phosphate | cytosol | 2.7.1.7 | - | -
Phosphomannomutase | D-Mannose 1-phosphate <-> D-Mannose 6-phosphate | cytosol | 5.4.2.8 | WP_028546025.1 or WP_084159371.1 | -
2-methylcitrate dehydratase | 2-Methylcitrate -> Cis-2-Methylaconitate + H2O | cytosol | 4.2.1.79 | - | -
2-methylisocitrate dehydratase | Cis-2-Methylaconitate + H2O <-> Methylisocitrate | cytosol | 4.2.1.99 | WP_028544637.1 | -
Maltodextrin glucosidase (maltoheptaose) | H2O + Maltoheptaose -> D-Glucose + Maltohexaose | cytosol | 3.2.1.20 | WP_028544018.1 or WP_028546869.1 or WP_028546945.1 | -
Maltodextrin glucosidase (maltohexaose) | H2O + Maltohexaose -> D-Glucose + Maltopentaose | cytosol | 3.2.1.20 | WP_028544018.1 or WP_028546869.1 or WP_028546945.1 | -
Maltodextrin glucosidase (maltopentaose) | H2O + Maltopentaose -> D-Glucose + Maltotetraose | cytosol | 3.2.1.74 | WP_028544018.1 or WP_028546869.1 or WP_028546945.1 | -
Maltodextrin glucosidase (maltotetraose) | H2O + Maltotetraose -> D-Glucose + Maltotriose | cytosol | - | WP_028544018.1 or WP_028546869.1 or WP_028546945.1 | -
Maltodextrin glucosidase (maltotriose) | H2O + Maltotriose -> D-Glucose + Maltose | cytosol | 3.2.1.20 | WP_028544018.1 or WP_028546869.1 or WP_028546945.1 | -
2-Oxobutanoate formate lyase | 2-Oxobutanoate + CoA -> Formate + Propanoyl-CoA | cytosol | 2.3.1.54 | WP_028544103.1 and WP_036696412.1 | -
Phosphate acetyltransferase | Phosphate + Propanoyl-CoA -> CoA + Propanoyl phosphate | cytosol | 2.3.1.8 | - | -
Propionate kinase | ADP + Propanoyl phosphate <-> ATP + Propionate (n-C3:0) | cytosol | 2.7.2.15 | WP_028546753.1 | -
Phosphoglycolate phosphatase | 2-Phosphoglycolate + H2O -> Glycolate + Phosphate | cytosol | 3.1.3.18 | WP_028543990.1 or WP_028544881.1 or WP_028547071.1 | -
Propanal:ferredoxin oxidoreductase | H2O + Propanal + Ferredoxin (oxidized form 4:2) -> 3 H+ + Propionate (n-C3:0) + Ferredoxin (reduced form 4:2) | cytosol | - | - | -
4-methyl-2-oxopentaoate dehydrogenase (ferredoxin) | 4-Methyl-2-oxopentanoate + CoA + Ferredoxin (oxidized form 4:2) <-> CO2 + H+ + Isovaleryl-CoA + Ferredoxin (reduced form 4:2) | cytosol | - | - | -
3-methyl-2-oxopentanoate dehydrogenase (ferredoxin) | (S)-3-Methyl-2-oxopentanoate + CoA + Ferredoxin (oxidized form 4:2) <-> CO2 + H+ + 2-Methylbutanoyl-CoA + Ferredoxin (reduced form 4:2) | cytosol | - | - | -
Sucrose hydrolyzing enzyme | H2O + Sucrose -> D-Fructose + D-Glucose | cytosol | 3.2.1.48 | WP_028545953.1 or WP_028546945.1 | -
Trehalose-6-phosphate hydrolase | H2O + Alpha,alpha'-Trehalose 6-phosphate -> D-Glucose 6-phosphate + D-Glucose | cytosol | 3.2.1.93 | WP_028545711.1 | -
Alpha,alpha-trehalase (periplasm) | H2O + Trehalose -> 2 D-Glucose | periplasm | 3.2.1.28 | - | -
Uridine hydrolase | H2O + Uridine -> D-Ribose + Uracil | cytosol | 3.2.2.3 | WP_028544578.1 or WP_028546905.1 or WP_036698091.1 | -

Genes: WP_028544341.1, WP_028545493.1, WP_028546277.1, WP_028546288.1, WP_028546905.1, WP_028547025.1, WP_028546008.1, WP_028544329.1, WP_028547070.1, WP_028546690.1, WP_028543604.1, WP_028543623.1, WP_028544109.1, WP_028544897.1, WP_028546146.1, WP_028546148.1, WP_084159283.1, WP_028544578.1, WP_036698091.1, WP_028544826.1, WP_051286846.1, WP_028545095.1, WP_028545953.1, WP_028544611.1, WP_028544609.1, WP_028547026.1, WP_028544832.1, WP_028544018.1, WP_028544301.1, WP_028546564.1, WP_028546626.1, WP_028544617.1, WP_028544220.1, WP_028545722.1, WP_028546665.1, WP_028547030.1, WP_028546594.1, WP_036696668.1, WP_051287227.1, WP_028544585.1, WP_028544000.1, WP_028545990.1, WP_028543869.1, WP_028544637.1, WP_028546869.1, WP_028546945.1, WP_028545440.1, WP_028544103.1, WP_036696412.1, WP_028546337.1, WP_028543990.1, WP_028544881.1, WP_028547071.1, WP_028543347.1, WP_028546025.1, WP_084159371.1, WP_028546753.1, WP_028543872.1, WP_028545617.1, WP_028545711.1, WP_028545930.1, WP_028543699.1, WP_028544833.1, WP_028545786.1, WP_028547006.1, WP_028547008.1

Subsystem: Alternate Carbon Metabolism